A KEGG organism pathway
Organism: Macaca thibetana thibetana (Pere David's macaque) (Eukaryotes > Animals > Mammals > Primates)
The steps and any description are KEGG's general ones. This genome's genes are matched to them by orthology.

Interactions and regulation (reference wiring, genes placed by orthology)
  Acetylcholine activates CHRM1 group (CHRM1, CHRM2, CHRM3, CHRM4, CHRM5).
  L-Adrenaline/L-Noradrenaline activates ADRA1A group (ADRA1A, ADRA1B, ADRA1D, ADRA2A, ADRA2B, ADRA2C, ADRB1, ADRB2, ADRB3).
  Dopamine activates DRD1 group (DRD1, DRD2, DRD3, DRD4, DRD5).
  GHRL activates GHSR.
  KISS1 activates KISS1R.
  POMC activates MC2R/MC3R/MC4R.
  PRSS2 group (PRSS2, F2, PLG, CTSG, GZMA, 126951078 [PRSS1_2_3], 126951080 [PRSS1_2_3], 126951081 [PRSS1_2_3], 126951082 [PRSS1_2_3], 126951123 [PRSS1_2_3]) activates F2R group (F2R, F2RL1, F2RL2, F2RL3).
  UTS2/UTS2B activates UTS2R.
  AVP activates AVPR1A/AVPR1B/AVPR2.
  Anandamide/2-Arachidonoylglycerol activates CNR1/CNR2.
  2-Acetyl-1-alkyl-sn-glycero-3-phosphocholine activates PTAFR.
  CALCB group (CALCB, ADM, ADM2, IAPP, 126936608 [CALC]) activates CALCR/CALCRL.
  CRH group (CRH, UCN, UCN2, UCN3) activates CRHR1/CRHR2.
  Calcitonin activates CALCR/CALCRL.
  SLURP1 group (SLURP1, SLURP2, LYPD6, LYPD6B, LYNX1) activates CHRNA1 group (CHRNA1, CHRNA2, CHRNA3, CHRNA4, CHRNA6, CHRNA7, CHRNA9, CHRNA10, CHRNB1, CHRNB2, CHRNB3, CHRNB4, CHRND, CHRNE, CHRNG).
  N-Acetylaspartylglutamate activates GRIN1 group (GRIN1, GRIN2A, GRIN2B, GRIN2C, GRIN2D, GRIN3A, GRIN3B).
  4-Aminobutanoate activates GABRA3 group (GABRA3, GABRA4, GABRA2, GABRA1, GABRA6, GABRA5, GABRB1, GABRB2, GABRB3, GABRD, GABRE, GABRG1, GABRG2, GABRG3, GABRP, GABRR3, GABRR2, GABRR1, GABRQ).
  Acetylcholine activates CHRNA1 group.
  Serotonin activates HTR1F group (HTR1F, HTR1B, HTR1E, HTR1D, HTR1A, HTR2B, HTR2A, HTR2C, HTR4, HTR5A, HTR6, HTR7, 126932644 [HTR5]).
  Histamine activates HRH1/HRH2/HRH3.
  Tyramine/Tryptamine/Octopamine activates TAAR6 group (TAAR6, TAAR5, TAAR8, TAAR9, 126952879 [TAAR], 126952881 [TAAR], 126952882 [TAAR], 126952885 [TAAR]).
  MLN activates MLNR.
  NMU/NMS activates NMUR1/NMUR2.
  NPFF/NPVF activates NPFFR1/NPFFR2.
  PRLH activates PRLHR.
  PMCH activates MCHR1/MCHR2.
  GNRH1/126929412 [GNRH] activates GNRHR/126932485 [GNRHR].
  TRH activates TRHR.
  GIP activates GIPR.
  GCG activates GCGR.
  GCG activates GLP1R/GLP2R.
  ATP/UTP/ADP activates P2RX1 group (P2RX1, P2RX2, P2RX3, P2RX4, P2RX5, P2RX7, P2RX6).
  L-Glutamate activates GRIA1 group (GRIA1, GRIA2, GRIA3, GRIA4, GRIK1, GRIK2, GRIK3, GRIK4, GRIK5, GRID1, GRID2, GRIN1, GRIN2A, GRIN2B, GRIN2C, GRIN2D, GRIN3A, GRIN3B).
  L-Aspartate activates GRIA1 group.
  L-Cysteate activates GRIA1 group.
  L-Homocysteic acid activates GRIA1 group.
  APELA activates APLNR.
  AGT activates AGTR1/AGTR2.
  APLN activates APLNR.
  NPY group (NPY, PYY, PPY, 126938746 [PYY]) activates NPY1R group (NPY1R, NPY2R, NPY5R, GPR83, 126962614 [NPY4R], 126957559 [NPY6R]).
  NPW/NPB activates NPBWR1/NPBWR2.
  NPS activates NPSR1.
  FSHB/CGA activates FSHR.
  LHB/CGA activates LHCGR.
  TSHB/CGA activates TSHR.
  GPHA2/GPHB5 activates TSHR.
  Melatonin activates MTNR1A/MTNR1B/GPR50.
  1-Acyl-sn-glycerol 3-phosphate activates LPAR4 group (LPAR4, LPAR1, LPAR2, LPAR3, 126935655 [LPAR1]).
  GHRH activates GHRHR.
  PTH/PTH2 activates PTH1R/PTH2R.
  ADCYAP1 activates ADCYAP1R1.
  Glycine activates GLRA1 group (GLRA1, GLRA2, GLRA3, GLRB).
  beta-Alanine activates GLRA1 group.
  Taurine activates GLRA1 group.
  N-Arachidonyldopamine activates TRPV1.
  NMB/GRP activates NMBR/GRPR/BRS3.
  KNG1 activates BDKRB1/BDKRB2.
  C3 activates C3AR1.
  Bombesin activates NMBR/GRPR/BRS3.
  NTS activates NTSR1/NTSR2.
  POMC group (POMC, PENK, PDYN, PNOC) activates OPRD1 group (OPRD1, OPRK1, OPRM1, OPRL1).
  Morphine activates OPRD1 group.
  Endomorphin-1/Endomorphin-2 activates OPRD1 group.
  Prostaglandin D2 activates PTGDR.
  Prostaglandin E2 activates PTGER1 group (PTGER1, PTGER2, PTGER3, PTGER4).
  Sphingosine 1-phosphate/Sphinganine 1-phosphate activates S1PR1 group (S1PR1, S1PR3, S1PR2, S1PR4, S1PR5).
  Leukotriene B4 activates LTB4R/LTB4R2.
  SCT activates SCTR.
  VIP activates VIPR1.
  N-Oleoyldopamine activates TRPV1.
  Anandamide activates TRPV1.
  Porphyrin activates TSPO2/TSPO.
  Palmitoylethanolamide activates TRPV1.
  C5 activates C5AR1.
  VGF activates C3AR1.
  Lipoxin A4 activates FPR1/FPR3/FPR2.
  OXT activates OXTR.
  SST/CORT activates SSTR1 group (SSTR1, SSTR2, SSTR3, SSTR4, SSTR5).
  HCRT activates HCRTR1/HCRTR2.
  Prostaglandin F2alpha activates PTGFR.
  Prostaglandin I2 activates PTGIR.
  Thromboxane A2 activates TBXA2R.
  AGT activates MAS1.
  RLN2 group (RLN2, RLN3, INSL3, INSL5) activates RXFP1 group (RXFP1, RXFP2, RXFP3, RXFP4).
  L-Glutamate/L-Aspartate/L-Cysteate activates GRM1 group (GRM1, GRM2, GRM3, GRM4, GRM5, GRM6, GRM7, GRM8).
  126939474 [GH] group (126939474 [GH], 126939475 [GH], 126939476 [GH], 126939559 [GH], 126939561 [GH], 126939562 [GH], 126939566 [GH]) activates GHR.
  Cortisol activates NR3C1.
  Triiodothyronine/Thyroxine activates THRA/THRB.
  EDN1/EDN2/EDN3 activates EDNRA/EDNRB.
  GAL/GALP activates GALR1/GALR2/GALR3.
  SPX activates GALR1/GALR2/GALR3.
  TAC1/TAC4 activates TACR1.
  TAC1 activates TACR2.
  TAC3 activates TACR3.
  Adenosine activates ADORA1/ADORA2A/ADORA2B.
  ATP/UTP/ADP activates P2RY2 group (P2RY2, P2RY1, P2RY4, P2RY6, LPAR6, P2RY10, LPAR4, GPR35, P2RY14, P2RY11, P2RY13).
  Leukotriene C4/Leukotriene D4/Leukotriene E4 activates CYSLTR1/CYSLTR2.
  4-Aminobutanoate activates GABBR2/GABBR1/GPR156.
  LEP activates LEPR.
  PRL activates PRLR.
  Progesterone activates PAQR9.
  Progesterone activates TMEM97.

Genes
  PRSS2 (126951077): trypsin-2 isoform X1 [K01312; EC 3.4.21.4]
  126951078: serine protease 1-like isoform X1 [K01312; EC 3.4.21.4]
  126951080: trypsin-2-like isoform X1 [K01312; EC 3.4.21.4]
  126951081: putative trypsin-6 isoform X1 [K01312; EC 3.4.21.4]
  126951082: trypsin-2-like [K01312; EC 3.4.21.4]
  126951123: putative trypsin-6 [K01312; EC 3.4.21.4]
  F2 (126935772): LOW QUALITY PROTEIN: prothrombin [K01313; EC 3.4.21.5]
  PLG (126953650): plasminogen [K01315; EC 3.4.21.7]
  CTSG (126959476): cathepsin G [K01319; EC 3.4.21.20]
  GZMA (126957167): granzyme A [K01352; EC 3.4.21.78]
  KNG1 (126946400): kininogen-1 [K03898]
  F2R (126957589): coagulation factor II (thrombin) receptor [K03914]
  BDKRB1 (126959680): bradykinin receptor B1 [K03915]
  BDKRB2 (126959675): bradykinin receptor B2 [K03916]
  C3 (126942463): complement C3 [K03990]
  C5 (126937967): complement C5 isoform X1 [K03994]
  C3AR1 (126931376): C3a anaphylatoxin chemotactic receptor [K04009]
  C5AR1 (126943482): C5a anaphylatoxin chemotactic receptor 1 [K04010]
  CHRM1 (126935320): muscarinic acetylcholine receptor M1 [K04129]
  CHRM2 (126949684): muscarinic acetylcholine receptor M2 [K04130]
  CHRM3 (126942792): muscarinic acetylcholine receptor M3 [K04131]
  CHRM4 (126935753): muscarinic acetylcholine receptor M4 [K04132]
  CHRM5 (126958839): muscarinic acetylcholine receptor M5 [K04133]
  ADRA1A (126961780): adrenergic receptor alpha-1A [K04135]
  ADRA1B (126957210): adrenergic receptor alpha-1B [K04136]
  ADRA1D (126929119): adrenergic receptor alpha-1D [K04137]
  ADRA2A (126962832): alpha-2A adrenergic receptor [K04138]
  ADRA2B (126934304): alpha-2B adrenergic receptor [K04139]
  ADRA2C (126955499): alpha-2C adrenergic receptor [K04140]
  ADRB1 (126962130): adrenergic receptor beta-1 [K04141]
  ADRB2 (126956786): adrenergic receptor beta-2 [K04142]
  ADRB3 (126961210): adrenergic receptor beta-3 [K04143]
  DRD1 (126956339): dopamine receptor D1 [K04144]
  DRD2 (126935923): dopamine receptor D2 [K04145]
  DRD3 (126949262): dopamine receptor D3 [K04146]
  DRD4 (126935840): dopamine receptor D4 [K04147]
  HRH1 (126949060): histamine receptor H1 [K04149]
  HRH2 (126956343): histamine receptor H2 [K04150]
  HRH3 (126929072): histamine receptor H3 [K04151]
  HTR1F (126947894): 5-hydroxytryptamine receptor 1 [K04153]
  HTR1B (126952078): 5-hydroxytryptamine receptor 1 [K04153]
  HTR1E (126953754): 5-hydroxytryptamine receptor 1 [K04153]
  HTR1D (126955415): 5-hydroxytryptamine receptor 1 [K04153]
  HTR1A (126956650): 5-hydroxytryptamine receptor 1 [K04153]
  HTR2B (126932372): 5-hydroxytryptamine receptor 2 [K04157]
  HTR2A (126940435): 5-hydroxytryptamine receptor 2 [K04157]
  HTR2C (126945525): 5-hydroxytryptamine receptor 2 [K04157]
  HTR4 (126956785): 5-hydroxytryptamine receptor 4 [K04160]
  126932644: 5-hydroxytryptamine receptor 5 [K04161]
  HTR5A (126950997): 5-hydroxytryptamine receptor 5 [K04161]
  HTR6 (126956782): 5-hydroxytryptamine receptor 6 [K04162]
  HTR7 (126963417): 5-hydroxytryptamine receptor 7 [K04163]
  AGTR1 (126947490): type-1 angiotensin II receptor [K04166]
  AGTR2 (126946623): angiotensin II receptor type 2 [K04167]
  NMBR (126952595): neuromedin B receptor [K04168]
  GRPR (126946917): gastrin-releasing peptide receptor [K04169]
  BRS3 (126946642): bombesin receptor subtype-3 [K04170]
  FPR1 (126943054): formyl peptide receptor 1 [K04172]
  FPR3 (126943052): LOW QUALITY PROTEIN: N-formyl peptide receptor 3 [K04173]
  FPR2 (126943055): N-formyl peptide receptor 2 [K04173]
  APLNR (126936109): apelin receptor [K04174]
  CCKAR (126954810): cholecystokinin A receptor [K04194]
  CCKBR (126935078): cholecystokinin B receptor [K04195]
  EDNRA (126955379): endothelin receptor type A [K04197]
  EDNRB (126940512): endothelin receptor type B [K04198]
  MC2R (126941109): melanocortin 2 receptor [K04200]
  MC3R (126929156): melanocortin 3 receptor [K04201]
  MC4R (126941399): melanocortin 4 receptor [K04202]
  NPY1R (126955359): neuropeptide Y receptor type 1 [K04204]
  NPY2R (126955079): neuropeptide Y receptor type 2 [K04205]
  126962614: neuropeptide Y receptor type 4 [K04206]
  NPY5R (126955357): neuropeptide Y receptor type 5 [K04207]
  126957559: neuropeptide Y receptor type 6 [K04208]
  GPR83 (126936289): G protein-coupled receptor 83 [K04210]
  NTSR1 (126929073): neurotensin receptor 1 [K04211]
  NTSR2 (126933786): neurotensin receptor 2 [K04212]
  OPRD1 (126957734): delta-type opioid receptor [K04213]
  OPRK1 (126961419): kappa-type opioid receptor [K04214]
  OPRM1 (126952347): mu-type opioid receptor [K04215]
  OPRL1 (126929665): nociceptin receptor [K04216]
  SSTR1 (126959610): somatostatin receptor 1 [K04217]
  SSTR2 (126939912): somatostatin receptor 2 [K04218]
  SSTR3 (126963731): somatostatin receptor 3 [K04219]
  SSTR4 (126929300): somatostatin receptor 4 [K04220]
  SSTR5 (126944851): somatostatin receptor 5 [K04221]
  TACR1 (126933986): tachykinin receptor 1 [K04222]
  TACR2 (126963185): tachykinin receptor 2 [K04223]
  TACR3 (126955187): tachykinin receptor 3 [K04224]
  AVPR1A (126930864): arginine vasopressin receptor 1A [K04226]
  AVPR1B (126939067): arginine vasopressin receptor 1B [K04227]
  AVPR2 (126945474): vasopressin V2 receptor isoform X1 [K04228]
  OXTR (126947698): oxytocin receptor [K04229]
  GALR1 (126941261): galanin receptor 1 [K04230]
  GALR2 (126939223): galanin receptor 2 [K04231]
  GALR3 (126963741): galanin receptor 3 [K04232]
  F2RL1 (126957591): coagulation factor II (thrombin) receptor-like 1 [K04234]
  F2RL2 (126957594): coagulation factor II (thrombin) receptor-like 2 [K04235]
  F2RL3 (126942286): coagulation factor II (thrombin) receptor-like 3 [K04236]
  HCRTR1 (126958470): hypocretin (orexin) receptor 1 [K04238]
  HCRTR2 (126953391): hypocretin (orexin) receptor 2 [K04239]
  NPFFR1 (126962257): neuropeptide FF receptor 1 [K04240]
  UTS2R (126938930): urotensin 2 receptor [K04241]
  FSHR (126934244): follicle stimulating hormone receptor [K04247]
  LHCGR (126934261): lutropin-choriogonadotropic hormone receptor [K04248]
  TSHR (126958121): thyrotropin receptor [K04249]
  PTGER1 (126942434): prostaglandin E receptor 1 [K04258]
  PTGER2 (126958526): prostaglandin E2 receptor EP2 subtype isoform X1 [K04259]
  PTGER3 (126962978): prostaglandin E receptor 3 [K04260]
  PTGER4 (126956451): prostaglandin E2 receptor EP4 subtype isoform X1 [K04261]
  PTGFR (126963352): prostaglandin F receptor [K04262]
  PTGIR (126943475): prostacyclin receptor [K04263]
  TBXA2R (126942707): thromboxane A2 receptor [K04264]
  ADORA1 (126939189): adenosine receptor A1 isoform X1 [K04265]
  ADORA2A (126929656): adenosine receptor A2a [K04266]
  ADORA2B (126938806): adenosine receptor A2b [K04267]
  P2RY2 (126935095): P2Y purinoceptor 2 [K04269]
  P2RY1 (126947504): P2Y purinoceptor 1 [K04270]
  P2RY4 (126946183): P2Y purinoceptor 4 [K04271]
  P2RY6 (126935082): P2Y purinoceptor 6 [K04272]
  LPAR6 (126940444): lysophosphatidic acid receptor 6 [K04273]
  P2RY10 (126946257): P2Y purinoceptor 10 [K04274]
  LPAR4 (126946250): lysophosphatidic acid receptor 4 [K04275]
  GPR35 (126932558): C-X-C chemokine receptor type 8 [K04276]
  CNR1 (126951988): cannabinoid receptor 1 [K04277]
  CNR2 (126955439): cannabinoid receptor 2 [K04278]
  PTAFR (126957814): platelet-activating factor receptor [K04279]
  126932485: gonadotropin-releasing hormone II receptor [K04280]
  GNRHR (126954524): gonadotropin-releasing hormone receptor isoform X1 [K04280]
  TRHR (126961236): thyrotropin-releasing hormone receptor [K04282]
  GHSR (126948357): growth hormone secretagogue receptor [K04284]
  MTNR1A (126955237): melatonin receptor type 1A [K04285]
  MTNR1B (126936291): melatonin receptor type 1B [K04286]
  GPR50 (126945388): G protein-coupled receptor 50 [K04287]
  S1PR1 (126929132): sphingosine 1-phosphate receptor 1 [K04288]
  126935655: lysophosphatidic acid receptor 1 [K04289]
  LPAR1 (126937741): lysophosphatidic acid receptor 1 [K04289]
  S1PR3 (126937659): sphingosine 1-phosphate receptor 3 [K04290]
  LPAR2 (126942297): lysophosphatidic acid receptor 2 [K04291]
  S1PR2 (126942701): sphingosine 1-phosphate receptor 2 [K04292]
  S1PR4 (126942680): sphingosine 1-phosphate receptor 4 [K04293]
  LPAR3 (126963632): lysophosphatidic acid receptor 3 [K04294]
  S1PR5 (126942674): sphingosine 1-phosphate receptor 5 [K04295]
  LTB4R (126958812): leukotriene B4 receptor 1 [K04296]
  LTB4R2 (126958811): leukotriene B4 receptor 2 [K04297]
  P2RY14 (126948241): P2Y purinoceptor 14 [K04299]
  MAS1 (126953663): proto-oncogene Mas [K04303]
  RXFP1 (126954289): relaxin family peptide receptor 1 [K04306]
  RXFP2 (126940241): relaxin family peptide receptor 2 [K04307]
  PRLHR (126962672): prolactin releasing hormone receptor [K04314]
  MCHR1 (126963608): melanin-concentrating hormone receptor 1 [K04320]
  CYSLTR1 (126946260): cysteinyl leukotriene receptor 1 [K04322]
  CYSLTR2 (126940448): cysteinyl leukotriene receptor 2 [K04323]
  PTGDR (126958523): prostaglandin D2 receptor [K04332]
  CALCR (126951313): calcitonin receptor [K04576]
  CALCRL (126933173): calcitonin receptor-like [K04577]
  CRHR1 (126938927): corticotropin releasing hormone receptor 1 [K04578]
  CRHR2 (126950088): corticotropin releasing hormone receptor 2 [K04579]
  GIPR (126943472): gastric inhibitory polypeptide receptor [K04580]
  GLP1R (126952761): glucagon-like peptide 1 receptor [K04581]
  GLP2R (126939696): glucagon-like peptide 2 receptor [K04582]
  GCGR (126939102): glucagon receptor [K04583]
  GHRHR (126950074): growth hormone releasing hormone receptor [K04584]
  PTH1R (126948582): parathyroid hormone receptor 1 [K04585]
  PTH2R (126933090): parathyroid hormone receptor 2 [K04586]
  ADCYAP1R1 (126950072): pituitary adenylate cyclase-activating polypeptide type I receptor [K04587]
  SCTR (126933147): secretin receptor [K04588]
  VIPR1 (126948520): vasoactive intestinal peptide receptor 1 [K04589]
  GRM1 (126952576): metabotropic glutamate receptor 1 isoform X1 [K04603]
  GRM5 (126934742): metabotropic glutamate receptor 5 [K04604]
  GRM2 (126948641): metabotropic glutamate receptor 2 isoform X1 [K04605]
  GRM3 (126951263): metabotropic glutamate receptor 3 [K04606]
  GRM4 (126952721): metabotropic glutamate receptor 4 isoform X1 [K04607]
  GRM6 (126956891): metabotropic glutamate receptor 6 [K04608]
  GRM7 (126947680): metabotropic glutamate receptor 7 [K04609]
  GRM8 (126949772): metabotropic glutamate receptor 8 isoform X1 [K04610]
  GABBR2 (126938031): gamma-aminobutyric acid type B receptor subunit 2 [K04615]
  GABBR1 (126953045): gamma-aminobutyric acid type B receptor subunit 1 [K04615]
  GPR156 (126949234): gamma-aminobutyric acid type B receptor-like [K04617]
  CHRNA1 (126932684): nicotinic acetylcholine receptor alpha-1 [K04803]
  CHRNA2 (126961773): nicotinic acetylcholine receptor alpha-2 [K04804]
  CHRNA3 (126960048): nicotinic acetylcholine receptor alpha-3 [K04805]
  CHRNA4 (126929815): nicotinic acetylcholine receptor alpha-4 [K04806]
  CHRNA6 (126960787): nicotinic acetylcholine receptor alpha-6 [K04808]
  CHRNA7 (126957899): nicotinic acetylcholine receptor alpha-7 [K04809]
  CHRNA9 (126954668): nicotinic acetylcholine receptor alpha-9 [K04810]
  CHRNA10 (126935294): nicotinic acetylcholine receptor alpha-10 [K04811]
  CHRNB1 (126939704): nicotinic acetylcholine receptor beta-1 [K04812]
  CHRNB2 (126933982): nicotinic acetylcholine receptor beta-2 [K04813]
  CHRNB3 (126960757): nicotinic acetylcholine receptor beta-3 [K04814]
  CHRNB4 (126960077): nicotinic acetylcholine receptor beta-4 [K04815]
  CHRND (126932370): nicotinic acetylcholine receptor delta [K04816]
  CHRNE (126939830): nicotinic acetylcholine receptor epsilon [K04817]
  CHRNG (126932403): nicotinic acetylcholine receptor gamma [K04818]
  126952879: trace amine associated receptor [K05051]
  TAAR6 (126952880): trace amine associated receptor [K05051]
  126952881: trace amine associated receptor [K05051]
  126952882: trace amine associated receptor [K05051]
  TAAR5 (126952884): trace amine associated receptor [K05051]
  126952885: trace amine associated receptor [K05051]
  TAAR8 (126953452): trace amine associated receptor [K05051]
  TAAR9 (126953453): trace amine associated receptor [K05051]
  NMUR1 (126932404): neuromedin U receptor 1 [K05052]
  NMUR2 (126956091): neuromedin U receptor 2 [K05053]
  MCHR2 (126952002): melanin-concentrating hormone receptor 2 [K05054]
  LEPR (126936950): leptin receptor isoform X1 [K05062]
  GHR (126956470): growth hormone receptor [K05080]
  PRLR (126956686): prolactin receptor [K05081]
  GABRA3 (126945395): gamma-aminobutyric acid receptor subunit alpha-3 [K05175]
  GABRA4 (126955244): gamma-aminobutyric acid receptor subunit alpha-4 [K05175]
  GABRA2 (126955248): gamma-aminobutyric acid receptor subunit alpha-2 isoform X1 [K05175]
  GABRA1 (126956050): gamma-aminobutyric acid receptor subunit alpha-1 [K05175]
  GABRA6 (126957212): gamma-aminobutyric acid receptor subunit alpha-6 [K05175]
  GABRA5 (126958063): gamma-aminobutyric acid receptor subunit alpha-5 isoform X1 [K05175]
  GABRB1 (126955245): gamma-aminobutyric acid receptor subunit beta [K05181]
  GABRB2 (126957211): gamma-aminobutyric acid receptor subunit beta [K05181]
  GABRB3 (126958067): gamma-aminobutyric acid receptor subunit beta [K05181]
  GABRD (126951932): gamma-aminobutyric acid receptor subunit delta [K05184]
  GABRE (126945405): gamma-aminobutyric acid receptor subunit epsilon [K05185]
  GABRG1 (126955247): gamma-aminobutyric acid receptor subunit gamma-1 [K05186]
  GABRG2 (126956075): gamma-aminobutyric acid receptor subunit gamma-2 isoform X1 [K05186]
  GABRG3 (126958062): gamma-aminobutyric acid receptor subunit gamma-3 isoform X1 [K05186]
  GABRP (126956979): gamma-aminobutyric acid receptor subunit pi [K05189]
  GABRR3 (126949328): gamma-aminobutyric acid receptor subunit rho-3 [K05190]
  GABRR2 (126953830): gamma-aminobutyric acid receptor subunit rho-2 [K05190]
  GABRR1 (126953841): gamma-aminobutyric acid receptor subunit rho-1 [K05190]
  GABRQ (126945442): gamma-aminobutyric acid receptor subunit theta [K05192]
  GLRA1 (126956605): glycine receptor subunit alpha-1 isoform X1 [K05193]
  GLRA2 (126945345): glycine receptor alpha-2 [K05194]
  GLRA3 (126954363): glycine receptor alpha-3 [K05195]
  GLRB (126954310): glycine receptor subunit beta [K05196]
  GRIA1 (126956721): glutamate receptor 1 [K05197]
  GRIA2 (126954308): glutamate receptor 2 [K05198]
  GRIA3 (126946092): glutamate receptor 3 [K05199]
  GRIA4 (126936243): glutamate receptor 4 [K05200]
  GRIK1 (126950734): glutamate receptor, ionotropic kainate 1 [K05201]
  GRIK2 (126952267): glutamate receptor, ionotropic kainate 2 [K05202]
  GRIK3 (126959073): glutamate receptor, ionotropic kainate 3 [K05203]
  GRIK4 (126936574): glutamate receptor, ionotropic kainate 4 [K05204]
  GRIK5 (126941742): glutamate receptor, ionotropic kainate 5 [K05205]
  GRID1 (126962595): glutamate receptor delta-1 subunit [K05206]
  GRID2 (126954682): glutamate receptor delta-2 subunit [K05207]
  GRIN1 (126936897): glutamate receptor ionotropic, NMDA 1 [K05208]
  GRIN2A (126944576): glutamate receptor ionotropic, NMDA 2A [K05209]
  GRIN2B (126930739): glutamate receptor ionotropic, NMDA 2B [K05210]
  GRIN2C (126939160): glutamate receptor ionotropic, NMDA 2C [K05211]
  GRIN2D (126943541): glutamate receptor ionotropic, NMDA 2D [K05212]
  GRIN3A (126937764): glutamate receptor ionotropic, NMDA 3A [K05213]
  GRIN3B (126942934): glutamate receptor ionotropic, NMDA 3B [K05214]
  P2RX1 (126939946): P2X purinoceptor 1 [K05215]
  P2RX2 (126931682): P2X purinoceptor 2 [K05216]
  P2RX3 (126936105): P2X purinoceptor 3 [K05217]
  P2RX4 (126930646): P2X purinoceptor 4 [K05218]
  P2RX5 (126939947): P2X purinoceptor 5 [K05219]
  P2RX7 (126930621): P2X purinoceptor 7 [K05220]
  P2RX6 (126929648): P2X purinoceptor 6 [K05221]
  TRPV1 (126939938): transient receptor potential cation channel subfamily V member 1 [K05222]
  NMB (126958047): neuromedin-B isoform X1 [K05223]
  GRP (126941442): gastrin-releasing peptide isoform X1 [K05224]
  APLN (126946806): apelin [K05225]
  EDN3 (126929354): endothelin-3 isoform X1 [K05227]
  POMC (126933667): pro-opiomelanocortin [K05228]
  PMCH (126931782): pro-MCH [K05229]
  NPY (126950035): pro-neuropeptide Y [K05232]
  PYY (126938705): peptide YY isoform X1 [K05233]
  126938746: pro-neuropeptide Y-like [K05233]
  PPY (126938703): pancreatic prohormone isoform X1 [K05234]
  NTS (126931330): neurotensin/neuromedin N [K05235]
  SST (126948044): somatostatin [K05237]
  CORT (126953723): cortistatin isoform X1 [K05238]
  TAC1 (126949964): protachykinin-1 isoform X1 [K05239]
  TAC3 (126930411): tachykinin-3 [K05240]
  TAC4 (126945837): LOW QUALITY PROTEIN: tachykinin-4 [K05241]
  AVP (126929414): vasopressin-neurophysin 2-copeptin [K05242]
  OXT (126929416): oxytocin-neurophysin 1 [K05243]
  GAL (126935975): galanin peptides isoform X1 [K05244]
  HCRT (126938305): orexin [K05246]
  NPFF (126931187): pro-FMRFamide-related neuropeptide FF isoform X1 [K05247]
  UTS2 (126953794): urotensin-2 isoform X1 [K05248]
  NMU (126954758): neuromedin-U isoform X1 [K05249]
  FSHB (126934706): follitropin subunit beta [K05250]
  TSHB (126930833): thyrotropin subunit beta [K05251]
  126929412: progonadoliberin-2 isoform X1 [K05252]
  GNRH1 (126961497): progonadoliberin-1 [K05252]
  TRH (126949146): thyrotropin releasing hormone isoform X1 [K05253]
  GHRL (126949077): appetite-regulating hormone [K05254]
  CRH (126961526): corticoliberin [K05256]
  UCN2 (126948759): urocortin-2 [K05257]
  UCN3 (126962117): urocortin-3 isoform X1 [K05257]
  GIP (126939891): gastric inhibitory polypeptide [K05258]
  GCG (126932949): pro-glucagon [K05259]
  GHRH (126964328): somatoliberin isoform X1 [K05260]
  PTH (126936254): parathyroid hormone isoform X1 [K05261]
  ADCYAP1 (126941031): LOW QUALITY PROTEIN: pituitary adenylate cyclase-activating polypeptide [K05262]
  SCT (126935886): secretin [K05263]
  VIP (126953945): VIP peptides isoform X1 [K05264]
  MLN (126953364): promotilin [K05265]
  MLNR (126940437): motilin receptor [K05266]
  NPB (126939133): neuropeptide B [K05267]
  NPBWR1 (126961423): neuropeptides B/W receptor 1 [K05268]
  PRLH (126932622): prolactin-releasing peptide [K05269]
  LEP (126949785): LOW QUALITY PROTEIN: leptin [K05424]
  126939474: growth hormone variant [K05438]
  126939475: growth hormone variant-like [K05438]
  126939476: LOW QUALITY PROTEIN: somatotropin-like [K05438]
  126939559: somatotropin isoform X1 [K05438]
  126939561: somatotropin-like [K05438]
  126939562: somatotropin-like isoform X1 [K05438]
  126939566: growth hormone variant-like [K05438]
  PRL (126953311): prolactin isoform X1 [K05439]
  THRA (126938505): thyroid hormone receptor alpha [K05547]
  TSPO2 (126952066): translocator protein 2 [K05770]
  TSPO (126963658): translocator protein [K05770]
  NR3C1 (126957244): glucocorticoid receptor [K05771]
  DRD5 (126955497): dopamine receptor D5 [K05840]
  IAPP (126930530): islet amyloid polypeptide [K08039]
  THRB (126948088): thyroid hormone receptor beta [K08362]
  KISS1R (126942960): KISS1 receptor [K08374]
  NPFFR2 (126955631): neuropeptide FF receptor 2 [K08375]
  NPSR1 (126951418): neuropeptide S receptor [K08376]
  NPBWR2 (126929679): neuropeptides B/W receptor 2 [K08377]
  P2RY11 (126942685): P2Y purinoceptor 11 [K08387]
  P2RY13 (126948237): P2Y purinoceptor 13 [K08388]
  RXFP3 (126956691): relaxin family peptide receptor 3 [K08397]
  RXFP4 (126934267): relaxin family peptide receptor 4 [K08398]
  LHB (126943607): lutropin subunit beta [K08521]
  CGA (126951979): glycoprotein hormones alpha chain [K08522]
  AGT (126942065): angiotensinogen isoform X1 [K09821]
  126936608: calcitonin gene-related peptide 1 isoform X1 [K12332]
  CALCB (126936609): calcitonin gene-related peptide 2 [K12332]
  ADM (126935662): pro-adrenomedullin isoform X1 [K12333]
  PDYN (126929103): proenkephalin-B [K15840]
  EDN1 (126952027): endothelin-1 [K16366]
  EDN2 (126960946): endothelin-2 isoform X1 [K16367]
  PENK (126961731): proenkephalin-A [K18832]
  RLN2 (126937169): prorelaxin H2 isoform X1 [K21998]
  INSL3 (126942364): insulin-like 3 [K21999]
  RLN3 (126942448): relaxin-3 [K22000]
  INSL5 (126938928): insulin-like peptide INSL5 [K22001]
  KISS1 (126939415): LOW QUALITY PROTEIN: metastasis-suppressor KiSS-1 [K23140]
  NPW (126944782): neuropeptide W [K23141]
  UCN (126933758): urocortin [K23142]
  PTH2 (126943148): tuberoinfundibular peptide of 39 residues [K23143]
  SLURP1 (126961041): secreted Ly-6/uPAR-related protein 1 [K23681]
  SLURP2 (126961042): secreted Ly-6/uPAR-related protein 2 [K23682]
  UTS2B (126948032): urotensin-2B isoform X1 [K24267]
  ADM2 (126929441): protein ADM2 [K25343]
  APELA (126955371): apelin receptor early endogenous ligand [K25355]
  LYPD6 (126932032): Ly-6/uPAR domain-containing protein 6 [K25367]
  LYPD6B (126932912): Ly-6/uPAR domain-containing protein 6B [K25368]
  LYNX1 (126961034): Ly-6/neurotoxin-like protein 1 [K25369]
  GALP (126943263): galanin-like peptide isoform X1 [K25482]
  GPHA2 (126935626): glycoprotein hormone alpha-2 [K25483]
  GPHB5 (126958723): glycoprotein hormone beta-5 [K25484]
  NMS (126934337): neuromedin-S [K25690]
  NPS (126962586): neuropeptide S [K25691]
  NPVF (126951386): pro-FMRFamide-related neuropeptide VF [K25692]
  QRFP (126937121): orexigenic neuropeptide QRFP [K25693]
  SPX (126931568): spexin [K25694]
  VGF (126950357): neurosecretory protein VGF [K25695]
  PNOC (126961804): prepronociceptin isoform X1 [K25696]
  PAQR9 (126948217): membrane progestin receptor epsilon [K26170]
  TMEM97 (126938738): sigma intracellular receptor 2 isoform X1 [K26171]

The pathway described above: Neuroactive ligand-receptor interaction - Macaca thibetana thibetana (Pere David's macaque)
KEGG pathway mthb04080
Class: Environmental Information Processing > Signaling molecules and interaction
